One subsystem of AGORA2 Eggerthella lenta DSM 11863, a genome-scale metabolic model of Eggerthella lenta DSM 11863, version 2.01: 11 reactions and 20 genes.

- N6-(1,2-Dicarboxyethyl)-AMP <=> AMP + Fumarate in the cytosol. adenylsuccinate lyase (EC 4.3.2.2), encoded by (Eggerthella_lenta_DSM11863.CDS.1263_CDS or Eggerthella_lenta_DSM11863.CDS.1263) or (Eggerthella_lenta_DSM11863.CDS.1263_CDS or Eggerthella_lenta_DSM11863.CDS.1263). Rhea 16856; KEGG R01083; MetaNetX MNXR95493.
- (S)-2-[5-Amino-1-(5-phospho-D-ribosyl)imidazole-4-carboxamido]succinate <=> 5-Amino-1-(5-Phospho-D-ribosyl)imidazole-4-carboxamide + Fumarate in the cytosol. adenylosuccinate lyase (EC 4.3.2.2), encoded by (Eggerthella_lenta_DSM11863.CDS.1263 or Eggerthella_lenta_DSM11863.CDS.1263_CDS) or (Eggerthella_lenta_DSM11863.CDS.1263 or Eggerthella_lenta_DSM11863.CDS.1263_CDS). MetaNetX MNXR95494.
- 10-Formyltetrahydrofolate + 5-Amino-1-(5-Phospho-D-ribosyl)imidazole-4-carboxamide <=> 5-Formamido-1-(5-phospho-D-ribosyl)imidazole-4-carboxamide + 5,6,7,8-Tetrahydrofolate in the cytosol. Phosphoribosylaminoimidazolecarboxamide Formyltransferase (EC 2.1.2.3), encoded by (Eggerthella_lenta_DSM11863.CDS.53 or Eggerthella_lenta_DSM11863.CDS.53_CDS) and (Eggerthella_lenta_DSM11863.CDS.53 or Eggerthella_lenta_DSM11863.CDS.53_CDS). Rhea 22195; KEGG R04560; MetaNetX MNXR95639.
- Water + IMP <=> 5-Formamido-1-(5-phospho-D-ribosyl)imidazole-4-carboxamide in the cytosol. IMP Cyclohydrolase (EC 2.1.2.3, 3.5.4.10), encoded by (Eggerthella_lenta_DSM11863.CDS.53_CDS or Eggerthella_lenta_DSM11863.CDS.53) and (Eggerthella_lenta_DSM11863.CDS.53_CDS or Eggerthella_lenta_DSM11863.CDS.53). Rhea 18448; KEGG R01127; MetaNetX MNXR100783.
- L-glutamine + Water + 5-Phospho-alpha-D-ribose 1-diphosphate => L-glutamate + Diphosphate + 5-Phospho-beta-D-ribosylamine in the cytosol. Glutamine Phosphoribosyldiphosphate Amidotransferase (EC 2.4.2.14), encoded by Eggerthella_lenta_DSM11863.CDS.1040 or Eggerthella_lenta_DSM11863.CDS.48_CDS or Eggerthella_lenta_DSM11863.CDS.1040_CDS or Eggerthella_lenta_DSM11863.CDS.48. Rhea 14908; KEGG R01072; MetaNetX MNXR100287.
- ATP + Glycine + 5-Phospho-beta-D-ribosylamine => ADP + N1-(5-Phospho-D-ribosyl)glycinamide + proton + hydrogenphosphate in the cytosol. phosphoribosylglycinamide synthetase (EC 6.3.4.13), encoded by Eggerthella_lenta_DSM11863.CDS.1905 or Eggerthella_lenta_DSM11863.CDS.1905_CDS. MetaNetX MNXR69784.
- 10-Formyltetrahydrofolate + N1-(5-Phospho-D-ribosyl)glycinamide => N2-Formyl-N1-(5-phospho-D-ribosyl)glycinamide + proton + 5,6,7,8-Tetrahydrofolate in the cytosol. phosphoribosylglycinamide formyltransferase, irreversible (EC 2.1.2.2), encoded by (Eggerthella_lenta_DSM11863.CDS.50 or Eggerthella_lenta_DSM11863.CDS.50_CDS) or (Eggerthella_lenta_DSM11863.CDS.50_CDS or Eggerthella_lenta_DSM11863.CDS.50). MetaNetX MNXR2551.
- ATP + N2-Formyl-N1-(5-phospho-D-ribosyl)glycinamide + L-glutamine + Water => ADP + 2-(Formamido)-N1-(5-phospho-D-ribosyl)acetamidine + L-glutamate + proton + hydrogenphosphate in the cytosol. Phosphoribosylformylglycinamidine Synthase (EC 6.3.5.3), encoded by (Eggerthella_lenta_DSM11863.CDS.1255 or Eggerthella_lenta_DSM11863.CDS.1255_CDS) and unknown gene and (Eggerthella_lenta_DSM11863.CDS.1255 or Eggerthella_lenta_DSM11863.CDS.1255_CDS). MetaNetX MNXR103165.
- ATP + 2-(Formamido)-N1-(5-phospho-D-ribosyl)acetamidine => ADP + 5-amino-1-(5-phospho-D-ribosyl)imidazole + 2 proton + hydrogenphosphate in the cytosol. phosphoribosylaminoimidazole synthase (EC 6.3.3.1), encoded by (Eggerthella_lenta_DSM11863.CDS.49_CDS or Eggerthella_lenta_DSM11863.CDS.49) or (Eggerthella_lenta_DSM11863.CDS.49 or Eggerthella_lenta_DSM11863.CDS.49_CDS). MetaNetX MNXR103157.
- 5-amino-1-(5-phospho-D-ribosyl)imidazole + ATP + Bicarbonate => 5-amino-1-(5-phospho-D-ribosyl)imidazole-4-carboxylate + ADP + proton + hydrogenphosphate in the cytosol. Phosphoribosylaminoimidazole carboxylase (EC 4.1.1.21), encoded by unknown gene and (Eggerthella_lenta_DSM11863.CDS.1923_CDS or Eggerthella_lenta_DSM11863.CDS.1923). MetaNetX MNXR79878.
- 5-amino-1-(5-phospho-D-ribosyl)imidazole-4-carboxylate + L-aspartate + ATP => (S)-2-[5-Amino-1-(5-phospho-D-ribosyl)imidazole-4-carboxamido]succinate + ADP + proton + hydrogenphosphate in the cytosol. phosphoribosylaminoimidazolesuccinocarboxamide synthase (EC 6.3.2.6), encoded by (Eggerthella_lenta_DSM11863.CDS.1258 or Eggerthella_lenta_DSM11863.CDS.1258_CDS) or (Eggerthella_lenta_DSM11863.CDS.49 or Eggerthella_lenta_DSM11863.CDS.49_CDS). MetaNetX MNXR103158.

Subsystem: Purine synthesis